Organism: Arabidopsis thaliana
Source: MapMan bin assignment (PLAZA 5.0)

SYP1-group component (9):
- SYP111 (syntaxin of plants 111)
- SYP112 (syntaxin of plants 112)
- SYP121 (syntaxin of plants 121)
- SYP122 (syntaxin of plants 122)
- SYP123 (syntaxin of plants 123)
- SYP124 (syntaxin of plants 124)
- SYP125 (syntaxin of plants 125)
- SYP131 (syntaxin of plants 131)
- SYP132 (syntaxin of plants 132)

SYP2-group component (4):
ATSYP24, VAM3, SYP21, SYP23

SYP3-group component (2):
SYP31 SYP32

SYP4-group component (3):
SYP41, SYP42, SYP43

SYP8-group component (1):
SYP81

MapMan bin: Vesicle trafficking > post-Golgi trafficking > target membrane fusion > membrane fusion complexes > Qa-type SNARE components
Identifier: 22.3.5.1.1
Parent bin: Vesicle trafficking > post-Golgi trafficking > target membrane fusion > membrane fusion complexes
Child terms with annotated genes: Vesicle trafficking > post-Golgi trafficking > target membrane fusion > membrane fusion complexes > Qa-type SNARE components > SYP1-group component (9); Vesicle trafficking > post-Golgi trafficking > target membrane fusion > membrane fusion complexes > Qa-type SNARE components > SYP2-group component (4); Vesicle trafficking > post-Golgi trafficking > target membrane fusion > membrane fusion complexes > Qa-type SNARE components > SYP3-group component (2); Vesicle trafficking > post-Golgi trafficking > target membrane fusion > membrane fusion complexes > Qa-type SNARE components > SYP4-group component (3); Vesicle trafficking > post-Golgi trafficking > target membrane fusion > membrane fusion complexes > Qa-type SNARE components > SYP8-group component (1)
